Pyrimidine metabolism - Stenotrophomonas aracearum
KEGG pathway sarc00240
Organism: Stenotrophomonas aracearum (Prokaryotes > Bacteria > other Gammaproteobacteria > Stenotrophomonas)
The steps and any description are KEGG's general ones. This genome's genes are matched to them by orthology.
Only part of this genome's gene assignments is listed here.
Class: Metabolism > Nucleotide metabolism

Pyrimidine deoxyribonucleotide biosynthesis, UDP => dTTP (module M00938, complete in this genome)
1) UDP => dUDP. Reaction R02018.
2) dUDP <=> dUTP. ATP + dUDP <=> ADP + dUTP (R02331, EC 2.7.4.6). Catalysed by nucleoside-diphosphate kinase: ndk (PDM28_08065).
3) dUTP => dUMP. dUTP + H2O <=> dUMP + Diphosphate (R02100, EC 3.6.1.23). Catalysed by dUTP diphosphatase: dut (PDM28_01880).
4) dUMP => dTMP. Reaction R02101 or R06613.
5) dTMP => dTDP. ATP + dTMP <=> ADP + dTDP (R02094, EC 2.7.4.9). Catalysed by dTMP kinase: tmk (PDM28_04870).
6) dTDP <=> dTTP. ATP + dTDP <=> ADP + dTTP (R02093, EC 2.7.4.6). Catalysed by nucleoside-diphosphate kinase: ndk.

Pyrimidine ribonucleotide biosynthesis, UMP => UDP/UTP,CDP/CTP (module M00052, partly present)
1) UMP <=> UDP. ATP + UMP <=> ADP + UDP (R00158, EC 2.7.4.22). Catalysed by uridylate kinase: pyrH (PDM28_06410).
2) UDP <=> UTP. ATP + UDP <=> ADP + UTP (R00156, EC 2.7.4.6). Catalysed by nucleoside-diphosphate kinase: ndk.
3) UTP => CTP. Reaction R00571 or R00573.
4) CTP <=> CDP. ATP + CDP <=> ADP + CTP (R00570, EC 2.7.4.6). Catalysed by nucleoside-diphosphate kinase: ndk.

Further reactions
- L-Glutamine => Carbamoyl phosphate. 2 ATP + L-Glutamine + HCO3- + H2O <=> 2 ADP + Orthophosphate + L-Glutamate + Carbamoyl phosphate (R00575, EC 6.3.5.5). Catalysed by carbamoyl-phosphate synthase large subunit: carB (PDM28_08450); carbamoyl-phosphate synthase small subunit: carA (PDM28_08445).
- Carbamoyl phosphate => N-Carbamoyl-L-aspartate. Carbamoyl phosphate + L-Aspartate <=> Orthophosphate + N-Carbamoyl-L-aspartate (R01397, EC 2.1.3.2). Catalysed by aspartate carbamoyltransferase catalytic subunit: PDM28_05045.
- Orotate + 5-Phospho-alpha-D-ribose 1-diphosphate <=> Orotidine 5'-phosphate. Orotidine 5'-phosphate + Diphosphate <=> Orotate + 5-Phospho-alpha-D-ribose 1-diphosphate (R01870, EC 2.4.2.10). Catalysed by orotate phosphoribosyltransferase: pyrE (PDM28_01925).
- Orotidine 5'-phosphate => UMP. Orotidine 5'-phosphate <=> UMP + CO2 (R00965, EC 4.1.1.23). Catalysed by orotidine-5'-phosphate decarboxylase: pyrF (PDM28_00625).
- Uracil => UMP. UMP + Diphosphate <=> Uracil + 5-Phospho-alpha-D-ribose 1-diphosphate (R00966, EC 2.4.2.9). Catalysed by uracil phosphoribosyltransferase: upp (PDM28_07620).
- UMP => Uridine. UMP + H2O <=> Uridine + Orthophosphate (R00963, EC 3.1.3.5). Catalysed by 5'/3'-nucleotidase: surE (PDM28_07240).
- UMP => Uracil. UMP + H2O <=> Uracil + D-Ribose 5-phosphate (R12955, EC 3.2.2.10). Catalysed by pyrimidine/purine-5'-nucleotide nucleosidase: ppnN (PDM28_06965).
- dUMP => dUDP. ATP + dUMP <=> ADP + dUDP (R02098, EC 2.7.4.9). Catalysed by dTMP kinase: tmk.
- dUMP => Deoxyuridine. dUMP + H2O <=> Deoxyuridine + Orthophosphate (R02102, EC 3.1.3.5). Catalysed by 5'/3'-nucleotidase: surE.
- dTMP => Thymidine. dTMP + H2O <=> Thymidine + Orthophosphate (R01569, EC 3.1.3.5). Catalysed by 5'/3'-nucleotidase: surE.
- dTMP => Thymine. dTMP + H2O <=> Thymine + 2-Deoxy-D-ribose 1-phosphate (R12956, EC 3.2.2.10). Catalysed by pyrimidine/purine-5'-nucleotide nucleosidase: ppnN.
- dTTP => dTMP. dTTP + H2O <=> dTMP + Diphosphate (R11323, EC 3.6.1.9). Catalysed by nucleoside triphosphate diphosphatase: mazG (PDM28_14420).
- UTP => UMP. UTP + H2O <=> UMP + Diphosphate (R00662, EC 3.6.1.9, 3.6.1.-). Catalysed by nucleoside triphosphate diphosphatase: mazG; UTP pyrophosphatase: PDM28_13815.
- CTP => CMP. CTP + H2O <=> CMP + Diphosphate (R00515, EC 3.6.1.9). Catalysed by nucleoside triphosphate diphosphatase: mazG.
- CMP => Cytosine. CMP + H2O <=> Cytosine + D-Ribose 5-phosphate (R00510, EC 3.2.2.10). Catalysed by pyrimidine/purine-5'-nucleotide nucleosidase: ppnN.
- CMP => Cytidine. CMP + H2O <=> Cytidine + Orthophosphate (R00511, EC 3.1.3.5). Catalysed by 5'/3'-nucleotidase: surE.
- CMP <=> CDP. ATP + CMP <=> ADP + CDP (R00512, EC 2.7.4.25). Catalysed by CMP/dCMP kinase: cmk (PDM28_08015).
- dCDP <=> dCTP. ATP + dCDP <=> ADP + dCTP (R02326, EC 2.7.4.6). Catalysed by nucleoside-diphosphate kinase: ndk.
- dCMP => Deoxycytidine. dCMP + H2O <=> Deoxycytidine + Orthophosphate (R01664, EC 3.1.3.5). Catalysed by 5'/3'-nucleotidase: surE.
- dCMP <=> dCDP. ATP + dCMP <=> ADP + dCDP (R01665, EC 2.7.4.25). Catalysed by CMP/dCMP kinase: cmk.
- 2'-Deoxy-5-hydroxymethylcytidine-5'-diphosphate => 2'-Deoxy-5-hydroxymethylcytidine-5'-triphosphate. 2'-Deoxy-5-hydroxymethylcytidine-5'-diphosphate + ATP <=> 2'-Deoxy-5-hydroxymethylcytidine-5'-triphosphate + ADP (R00139, EC 2.7.4.6). Catalysed by nucleoside-diphosphate kinase: ndk.
- dCTP => dUTP. dCTP + H2O <=> dUTP + Ammonia (R02325, EC 3.5.4.13). Catalysed by dCTP deaminase: dcd (PDM28_13325).
- 3'-UMP => Uridine. 3'-UMP + H2O <=> Uridine + Orthophosphate (R01877, EC 3.1.3.6). Catalysed by 5'/3'-nucleotidase: surE.
- 3'-CMP => Cytidine. 3'-CMP + H2O <=> Cytidine + Orthophosphate (R02370, EC 3.1.3.6). Catalysed by 5'/3'-nucleotidase: surE.

Modules complete in this genome
- Pyrimidine deoxyribonucleotide biosynthesis, UDP => dTTP (M00938)
